A KEGG organism pathway
Organism: Microbacterium esteraromaticum (Prokaryotes > Bacteria > Actinomycetota > Microbacterium)
Genes are placed on KEGG's reference pathway by orthology. The organism may not use every step.

[Reactions]
- Succinate + Quinone => Fumarate + Hydroquinone. Quinone + Succinate <=> Hydroquinone + Fumarate (R02164, EC 1.3.5.1). Catalysed by succinate dehydrogenase flavoprotein subunit: sdhA (PTQ19_10720); succinate dehydrogenase iron-sulfur subunit: PTQ19_10725; succinate dehydrogenase cytochrome b subunit: sdhC (PTQ19_10710); succinate dehydrogenase membrane anchor subunit: PTQ19_10715.

[Other genes on the map]
- PTQ19_04380: FAD-dependent oxidoreductase [K03885; EC 1.6.5.9]
- PTQ19_09305: Rieske 2Fe-2S domain-containing protein [K03890; EC 7.1.1.8]
- PTQ19_09310: cytochrome bc complex cytochrome b subunit [K03891; EC 7.1.1.8]
- PTQ19_09300: c-type cytochrome [K03889; EC 7.1.1.8]
- PTQ19_08685: heme o synthase [K02257; EC 2.5.1.141]
- PTQ19_09320: cytochrome c oxidase subunit 4 [K27109; EC 7.1.1.9]
- PTQ19_09295: heme-copper oxidase subunit III [K02276; EC 7.1.1.9]
- ctaD (PTQ19_09325): cytochrome c oxidase subunit I [K02274; EC 7.1.1.9]
- coxB (PTQ19_09330): cytochrome c oxidase subunit II [K02275; EC 7.1.1.9]
- PTQ19_08680: COX15/CtaA family protein [K02259; EC 1.17.99.9]
- PTQ19_04265: cytochrome ubiquinol oxidase subunit I [K00425; EC 7.1.1.7]
- cydB (PTQ19_04270): cytochrome d ubiquinol oxidase subunit II [K00426; EC 7.1.1.7]
- atpA (PTQ19_05645): F0F1 ATP synthase subunit alpha [K02111; EC 7.1.2.2, 7.2.2.1]
- atpD (PTQ19_05655): F0F1 ATP synthase subunit beta [K02112; EC 7.1.2.2, 7.2.2.1]
- PTQ19_05650: F0F1 ATP synthase subunit gamma [K02115]
- PTQ19_05640: F0F1 ATP synthase subunit delta [K02113]
- PTQ19_05660: F0F1 ATP synthase subunit epsilon [K02114]
- atpB (PTQ19_05625): F0F1 ATP synthase subunit A [K02108]
- PTQ19_05635: F0F1 ATP synthase subunit B [K02109]
- atpE (PTQ19_05630): ATP synthase F0 subunit C [K02110]
- ppa (PTQ19_02045): inorganic diphosphatase [K01507; EC 3.6.1.1]
- PTQ19_11565: RNA degradosome polyphosphate kinase [K00937; EC 2.7.4.1]

This pathway is Oxidative phosphorylation - Microbacterium esteraromaticum.
KEGG pathway mest00190
Class: Metabolism > Energy metabolism

[Modules complete in this genome]
- Succinate dehydrogenase, prokaryotes (M00149)
- Cytochrome bc1 complex respiratory unit (M00151)
- Cytochrome c oxidase, prokaryotes (M00155)
- F-type ATPase, prokaryotes and chloroplasts (M00157)
